RNA polymerase - Shewanella baltica OS195
KEGG pathway sbn03020
Organism: Shewanella baltica OS195 (Prokaryotes > Bacteria > other Gammaproteobacteria > Shewanella)
The steps and any description are KEGG's general ones. This genome's genes are matched to them by orthology.
Class: Genetic Information Processing > Transcription

## Genes
  Sbal195_0193: DNA-directed RNA polymerase, beta subunit [K03043; EC 2.7.7.6]
  Sbal195_0194: DNA-directed RNA polymerase, beta' subunit [K03046; EC 2.7.7.6]
  Sbal195_0224: DNA-directed RNA polymerase, alpha subunit [K03040; EC 2.7.7.6]
  Sbal195_0359: DNA-directed RNA polymerase, omega subunit [K03060; EC 2.7.7.6]
